UMP biosynthesis via salvage pathway in Hydrocarboniclastica marina

Class: Pyrimidine metabolism. Proteins placed by automatic annotation (unreviewed entries).

Sub-pathway: UMP from uracil
Step 1 of 1: uracil phosphoribosyltransferase (EC 2.4.2.9). Genes: upp (soil367_04025, A0A4P7XF20)
  UMP + diphosphate = 5-phospho-alpha-D-ribose 1-diphosphate + uracil [RHEA:13017]
